# Nicotinate and nicotinamide metabolism - Campylobacter hepaticus
KEGG pathway chw00760
Organism: Campylobacter hepaticus (Prokaryotes > Bacteria > Campylobacterota > Campylobacter)
Derived from the reference map by orthology, which does not show that the pathway is active here.
Only part of this genome's gene assignments is listed here.
Class: Metabolism > Metabolism of cofactors and vitamins

Reactions:
* Nicotinate D-ribonucleotide <=> Deamino-NAD+. ATP + Nicotinate D-ribonucleotide <=> Diphosphate + Deamino-NAD+ (R03005, EC 2.7.7.18). Catalysed by nicotinate-nucleotide adenylyltransferase: nadD (A2J15_004755).
* Nicotinate D-ribonucleotide => Nicotinate D-ribonucleoside. Nicotinate D-ribonucleotide + H2O <=> Nicotinate D-ribonucleoside + Orthophosphate (R03346, EC 3.1.3.5). Catalysed by 5'/3'-nucleotidase: surE (A2J15_007020).
* Nicotinamide D-ribonucleotide <=> NAD+. ATP + Nicotinamide D-ribonucleotide <=> Diphosphate + NAD+ (R00137, EC 2.7.7.18). Catalysed by nicotinate-nucleotide adenylyltransferase: nadD.
* Nicotinamide D-ribonucleotide => Nicotinamide-beta-riboside. Nicotinamide D-ribonucleotide + H2O <=> Nicotinamide-beta-riboside + Orthophosphate (R02323, EC 3.1.3.5). Catalysed by 5'/3'-nucleotidase: surE.
